# Streptococcus sp. KHUD_014

Carbohydrate-active enzymes of this genome, by CAZy family (locus or protein name [GenBank protein]).
Taxonomy ID: 3434353
Lineage: cellular organisms; Bacteria; Bacillati; Bacillota; Bacilli; Lactobacillales; Streptococcaceae; Streptococcus; unclassified Streptococcus
Glycoside Hydrolases (GH) in 30 proteins; GlycosylTransferases (GT) in 34 proteins; Carbohydrate Esterases (CE) in 3 proteins; Carbohydrate-Binding Modules (CBM) in 14 proteins

GH1
  ACORHT_05735 (LacG) [XWX27834.1]
  ACORHT_09085 [XWX28444.1]
  ACORHT_07380 [XWX28146.1]
GH2+CBM71+CBM71
  ACORHT_03530 [XWX29230.1]
GH3
  ACORHT_02165 [XWX28972.1]
GH13
  ACORHT_08445 [XWX28325.1]
  ACORHT_03045 [XWX29139.1]
GH20
  ACORHT_00250 [XWX28643.1]
GH20+CBM32+GH84+CBM32
  ACORHT_06805 [XWX28037.1]
GH20+GH20
  ACORHT_09655 [XWX28555.1]
GH23
  ACORHT_05650 [XWX27817.1]
GH25
  ACORHT_04705 [XWX29456.1]
GH29
  ACORHT_01575 [XWX28859.1]
GH32
  ACORHT_07705 [XWX28206.1]
GH35
  ACORHT_09645 [XWX28553.1]
GH38
  ACORHT_00240 [XWX28641.1]
GH73
  ACORHT_04830 [XWX29478.1]
GH77
  ACORHT_09390 (MalQ) [XWX28504.1]
GH92
  ACORHT_00230 [XWX28639.1]
GH95
  ACORHT_01825 [XWX28907.1]
GH101+CBM32
  ACORHT_06810 [XWX28038.1]
GH125
  ACORHT_00235 [XWX28640.1]
GT1
  ACORHT_00765 [XWX28730.1]
GT2
  ACORHT_08980 [XWX28427.1]
  ACORHT_04815 [XWX29523.1]
  ACORHT_07675 [XWX28200.1]
  ACORHT_03670 [XWX29518.1]
  ACORHT_00320 [XWX28657.1]
  ACORHT_09590 [XWX28542.1]
  ACORHT_05035 [XWX29524.1]
  ACORHT_03110 [XWX29152.1]
  ACORHT_08390 [XWX28314.1]
GT4
  ACORHT_08925 (GtfA) [XWX28417.1]
  ACORHT_09600 [XWX28544.1]
  ACORHT_08400 [XWX28316.1]
  ACORHT_04380 [XWX29396.1]
  ACORHT_08405 (Cps2T) [XWX28317.1]
  ACORHT_04375 [XWX29395.1]
GT5
  ACORHT_05870 (GlgA) [XWX27859.1]
GT8
  ACORHT_09605 (fragment) [XWX28545.1]
  ACORHT_08920 (GtfB) [XWX28416.1]
  ACORHT_08975 (fragment) [XWX28426.1]
  ACORHT_09595 [XWX28543.1]
  ACORHT_08970 [XWX28425.1]
GT8+GT8+GT101
  ACORHT_08960 [XWX28424.1]
GT28
  ACORHT_07455 [XWX28161.1]
GT35
  ACORHT_09385 (GlgP) [XWX28503.1]
GT51
  ACORHT_02570 (Pbp1A) [XWX29048.1]
  ACORHT_00685 (Pbp2A) [XWX28728.1]
  ACORHT_09055 (Pbp1B) [XWX28438.1]
GT113
  ACORHT_08955 [XWX28423.1]
GT119
  ACORHT_03555 [XWX29235.1]
  ACORHT_04295 (FtsW) [XWX29379.1]
GT121
  ACORHT_02860 [XWX29103.1]
GTnc
  ACORHT_08385 [XWX28313.1]
CE4
  ACORHT_03580 (PgdA) [XWX29240.1]
CE7
  ACORHT_01520 [XWX28850.1]
CE9
  ACORHT_01205 (NagA) [XWX28793.1]
CBM32+GH85
  ACORHT_01895 [XWX28921.1]
CBM34+GH13
  ACORHT_07500 [XWX28167.1]
CBM40+GH33
  ACORHT_01530 [XWX28852.1]
  ACORHT_01525 [XWX28851.1]
CBM41+CBM41+CBM48+GH13
  ACORHT_01970 [XWX28936.1]
CBM41+CBM48+GH13
  ACORHT_05895 (PulA) [XWX27864.1]
CBM48+GH13
  ACORHT_05885 (GlgB) [XWX27862.1]
CBM50
  ACORHT_00355 [XWX28664.1]
  ACORHT_08840 [XWX28401.1]